Bacillus rugosus A78.1
======================

Carbohydrate-active enzymes of this genome, by CAZy family (locus or protein name [GenBank protein]).
Taxonomy ID: 2715209
Lineage: cellular organisms; Bacteria; Bacillati; Bacillota; Bacilli; Caryophanales; Bacillaceae; Bacillus
Glycoside Hydrolases (GH) in 51 proteins; GlycosylTransferases (GT) in 49 proteins; Polysaccharide Lyases (PL) in 7 proteins; Carbohydrate Esterases (CE) in 12 proteins; Auxiliary Activitys (AA) in 1 proteins; Carbohydrate-Binding Modules (CBM) in 26 proteins

GH1
  M0696_01975 (BglC) [UPV79548.1]
  M0696_19910 [UPV79031.1]
  M0696_20020 (BglH) [UPV79047.1]
  M0696_20425 (BglA) [UPV79127.1]
  M0696_03265 (GmuD) [UPV79774.1]
GH3
  M0696_01070 [UPV79392.1]
GH4
  M0696_04100 (LplD) [UPV79919.1]
  M0696_15110 (MelA) [UPV78158.1]
  M0696_04610 (GlvA) [UPV80011.1]
  M0696_19645 (LicH) [UPV78981.1]
GH5+CBM3
  M0696_09800 [UPV80949.1]
GH11
  M0696_09485 (XynA) [UPV80897.1]
GH13
  M0696_01640 [UPV79491.1]
  M0696_04415 (TreC) [UPV79976.1]
  M0696_15745 [UPV78254.1]
  M0696_17495 (MalL) [UPV78578.1]
GH13+CBM26
  M0696_01765 (AmyE) [UPV79512.1]
GH16
  M0696_09460 [UPV80895.1]
GH18
  M0696_07550 [UPV80531.1]
  M0696_17135 [UPV78512.1]
GH23
  M0696_10300 [UPV77268.1]
  M0696_06380 [UPV80311.1]
GH26
  M0696_03285 [UPV79778.1]
GH30
  M0696_09810 (XynC) [UPV80951.1]
GH32
  M0696_19310 (SacA) [UPV78919.1]
  M0696_17365 [UPV78555.1]
GH32+CBM66
  M0696_13475 [UPV81140.1]
GH42
  M0696_04075 [UPV79914.1]
  M0696_17200 (GanA) [UPV78524.1]
GH43
  M0696_14435 [UPV81148.1]
  M0696_20050 (AbnB) [UPV79053.1]
GH43+CBM6
  M0696_09815 [UPV80952.1]
GH43+CBM91
  M0696_09495 (XynB) [UPV80899.1]
GH51
  M0696_14275 (AbfB) [UPV78004.1]
  M0696_14390 (AbfA) [UPV78026.1]
GH53
  M0696_17195 [UPV81175.1]
GH65
  M0696_17500 [UPV78579.1]
GH68
  M0696_17360 (SacB) [UPV78554.1]
GH73
  M0696_15645 [UPV78236.1]
  M0696_18150 [UPV78703.1]
GH105
  M0696_15020 (RmgQ) [UPV81155.1]
  M0696_04035 (YesR) [UPV79906.1]
GH126
  M0696_02440 [UPV79632.1]
GH146
  M0696_18330 [UPV78737.1]
GH171
  M0696_01065 [UPV79391.1]
GHnc
  M0696_01310 [UPV79432.1]
GT1
  M0696_16305 [UPV78356.1]
  M0696_10440 [UPV77292.1]
  M0696_06680 [UPV80366.1]
GT2
  M0696_07060 [UPV80439.1]
  M0696_18100 [UPV78694.1]
  M0696_18105 [UPV78695.1]
  M0696_17295 (EpsE) [UPV78542.1]
  M0696_18030 (TarQ) [UPV78680.1]
  M0696_19255 (SpsA) [UPV78909.1]
  M0696_07325 [UPV80488.1]
  M0696_10640 [UPV77332.1]
  M0696_18060 [UPV78686.1]
  M0696_17280 [UPV78539.1]
  M0696_04190 [UPV79932.1]
  M0696_02455 [UPV79634.1]
  M0696_07205 [UPV80464.1]
  M0696_04810 [UPV80050.1]
  M0696_17270 [UPV78537.1]
  M0696_19290 [UPV78916.1]
  M0696_17995 [UPV78674.1]
GT4
  M0696_18015 [UPV78678.1]
  M0696_18065 [UPV78687.1]
  M0696_15405 [UPV78215.1]
  M0696_17300 [UPV78543.1]
  M0696_17990 [UPV81182.1]
  M0696_11090 (BshA) [UPV77419.1]
  M0696_18070 (fragment) [UPV78688.1]
  M0696_12365 [UPV77657.1]
  M0696_17290 [UPV78541.1]
  M0696_15420 (CotsA) [UPV78218.1]
GT8
  M0696_19510 [UPV78957.1]
GT26
  M0696_18120 [UPV78697.1]
GT28
  M0696_07305 [UPV80484.1]
  M0696_08290 (MurG) [UPV80674.1]
  M0696_10790 [UPV77362.1]
GT35
  M0696_15435 (GlgP) [UPV78221.1]
GT51
  M0696_19070 [UPV78873.1]
  M0696_15860 [UPV78276.1]
  M0696_11020 [UPV77406.1]
  M0696_05685 [UPV80186.1]
GT119
  M0696_19350 (RodA) [UPV78927.1]
  M0696_08285 (SpovE) [UPV80673.1]
  M0696_11700 (FtsW) [UPV81120.1]
  M0696_08100 (FtsW) [UPV80638.1]
  M0696_11705 (RodA) [UPV77534.1]
GT122
  M0696_17285 (EpsG) [UPV78540.1]
GTnc
  M0696_04185 [UPV81052.1]
  M0696_19225 [UPV78903.1]
  M0696_04195 [UPV81053.1]
PL1
  M0696_10090 [UPV81001.1]
  M0696_04295 [UPV79952.1]
PL3
  M0696_17695 (PelC) [UPV78616.1]
PL9
  M0696_18510 [UPV78769.1]
PL11
  M0696_04065 (RhgX) [UPV79912.1]
  M0696_04060 (RhgW) [UPV79911.1]
PL26
  M0696_04080 [UPV79915.1]
CE4
  M0696_00930 (PdaB) [UPV79380.1]
  M0696_05445 [UPV80145.1]
  M0696_04495 (PdaA) [UPV79990.1]
  M0696_09035 [UPV80820.1]
  M0696_06620 (PdaC) [UPV80354.1]
CE7
  M0696_01835 (CaH) [UPV79525.1]
CE9
  M0696_17725 (NagA) [UPV78622.1]
CE12
  M0696_19940 [UPV79037.1]
  M0696_04070 [UPV79913.1]
  M0696_04045 (RhgT) [UPV79908.1]
CE14
  M0696_11095 (Bshb1) [UPV77420.1]
CEnc
  M0696_13320 [UPV81135.1]
AA10
  M0696_10205 [UPV77253.1]
CBM34+GH13
  M0696_17525 [UPV78584.1]
CBM48+GH13
  M0696_15455 (GlgB) [UPV78224.1]
CBM50
  M0696_06805 [UPV80390.1]
  M0696_07545 [UPV80530.1]
  M0696_12930 [UPV77765.1]
  M0696_11370 [UPV77473.1]
  M0696_07695 [UPV81088.1]
  M0696_14045 [UPV77960.1]
  M0696_07010 [UPV80429.1]
  M0696_07540 [UPV80529.1]
  M0696_06945 [UPV80417.1]
  M0696_13900 (SafA) [UPV77931.1]
CBM50+CBM50
  M0696_10345 [UPV77276.1]
CBM50+CBM50+CBM50
  M0696_05320 [UPV80121.1]
CBM50+CBM50+CBM50+CBM50
  M0696_10435 (CwlS) [UPV77291.1]
CBM50+CBM50+CBM50+CBM50+CBM50
  M0696_05295 [UPV80117.1]
CBM50+CBM50+GH18
  M0696_03205 [UPV79763.1]
  M0696_00110 [UPV79242.1]
CBM63
  M0696_10080 (ExlX) [UPV80999.1]
CBM68+CBM48+GH13
  M0696_14930 (PulA) [UPV78125.1]